One subsystem of AGORA2 Corynebacterium argentoratense DSM 44202, a genome-scale metabolic model of Corynebacterium argentoratense DSM 44202, version 2.01: 14 reactions and 7 genes.

- Citrate <=> cis-Aconitate + H2O in the cytosol. aconitase (half-reaction A, Citrate hydro-lyase) (EC 4.2.1.3), encoded by acnA [CARG_RS04835] and unknown gene.
- cis-Aconitate + H2O <=> Isocitrate in the cytosol. aconitase (half-reaction B, Isocitrate hydro-lyase) (EC 4.2.1.3), encoded by acnA [CARG_RS04835] and unknown gene.
- Citrate + CoA + H+ <=> Acetyl-CoA + H2O + Oxaloacetate in the cytosol. Oxaloacetate synthase, reversible (EC 2.3.3.1, 2.3.3.3, 4.1.3.7), encoded by CARG_RS02300.
- L-malate + NAD+ <=> H+ + NADH + Oxaloacetate in the cytosol. Malate Dehydrogenase (EC 1.1.1.299, 1.1.1.37), encoded by CARG_RS07380.
- FADH2 + Ubiquinone-8 <=> FAD + Ubiquinol-8 in the cytosol. succinate dehyrdogenase (EC 1.3.99.1), encoded by CARG_RS00790 and CARG_RS00795.
- dihydrolipoamide + Succinyl-CoA => S-Succinyldihydrolipoamide + CoA in the cytosol. succinyl-CoA:enzyme N6-(dihydrolipoyl)lysine S-succinyltransferase, irreversible, encoded by CARG_RS03690.
- 3-Carboxy-1-hydroxypropyl-ThPP + lipoamide <=> S-Succinyldihydrolipoamide + Thiamine diphosphate in the cytosol. 3-Carboxy-1-hydroxypropyl-ThPP:lipoamide (EC 1.2.4.2), encoded by CARG_RS03690.
- 2-Oxoglutarate + H+ + Thiamine diphosphate => 3-Carboxy-1-hydroxypropyl-ThPP + CO2 in the cytosol. 2-oxoglutarate dehydrogenase (EC 1.2.4.2), encoded by CARG_RS03690.
- Fumarate + Menaquinol 8 => Menaquinone 8 + Succinate in the cytosol. fumarate reductase (EC 1.3.99.1), encoded by CARG_RS00790 or (CARG_RS00795 and CARG_RS00790).
- FAD + Succinate <=> FADH2 + Fumarate in the cytosol. succinate dehydrogenase (EC 1.3.5.2), encoded by unknown gene and CARG_RS00790 and CARG_RS00795.
- 2-Demethylmenaquinol 8 + Fumarate => 2-Demethylmenaquinone 8 + Succinate in the cytosol. fumarate reductase (EC 1.3.99.1), encoded by CARG_RS00790 or (CARG_RS00795 and CARG_RS00790).
- Ubiquinone-8 + Succinate => Fumarate + Ubiquinol-8 in the cytosol. succinate dehydrogenase (irreversible) (EC 1.3.5.2), encoded by CARG_RS00790 or (CARG_RS00795 and CARG_RS00790).
- Fumarate + Ubiquinol-8 => Ubiquinone-8 + Succinate in the cytosol. fumarate reductase (EC 1.3.99.1), no gene assigned.
- Fumarate + H2O <=> L-malate in the cytosol. Fumarase (EC 4.2.1.2), encoded by CARG_RS03410.

Subsystem: Citric acid cycle